NAD(+) biosynthesis in Homoserinimonas aerilata

Class: Cofactor biosynthesis. Proteins placed by automatic annotation (unreviewed entries).

Sub-pathway: iminoaspartate from L-aspartate (oxidase route)
Step 1 of 1: L-aspartate oxidase (EC 1.4.3.16). Genes: FB562_0924 (A0A542YID3)
  L-aspartate + O2 = iminosuccinate + H2O2 [RHEA:25876]

Sub-pathway: nicotinate D-ribonucleotide from nicotinate
Step 1 of 1: nicotinate phosphoribosyltransferase (EC 6.3.4.21). Genes: FB562_0526 (A0A542YHC0)
  5-phospho-alpha-D-ribose 1-diphosphate + nicotinate + ATP + H2O = nicotinate beta-D-ribonucleotide + ADP + phosphate + diphosphate [RHEA:36163]

Sub-pathway: quinolinate from iminoaspartate
Step 1 of 1: quinolinate synthase (EC 2.5.1.72). Genes: nadA (FB562_0923, A0A542YIF0)
  iminosuccinate + dihydroxyacetone phosphate = quinolinate + phosphate + 2 H2O + H(+) [RHEA:25888]

Sub-pathway: nicotinate D-ribonucleotide from quinolinate
Step 1 of 1: nicotinate-nucleotide diphosphorylase (carboxylating) (EC 2.4.2.19). Genes: FB562_0925 (A0A542YIQ1)
  nicotinate beta-D-ribonucleotide + CO2 + diphosphate = quinolinate + 5-phospho-alpha-D-ribose 1-diphosphate + 2 H(+) [RHEA:12733]

Sub-pathway: deamido-NAD(+) from nicotinate D-ribonucleotide
Step 1 of 1: nicotinate-nucleotide adenylyltransferase (EC 2.7.7.18). Genes: nadD (FB562_0861, A0A542YIF4)
  nicotinate beta-D-ribonucleotide + ATP + H(+) = deamido-NAD(+) + diphosphate [RHEA:22860]

Sub-pathway: NAD(+) from deamido-NAD(+) (ammonia route)
Step 1 of 1: NAD(+) synthase (EC 6.3.1.5). Genes: nadE (FB562_1457, A0A542YJU6)
  deamido-NAD(+) + NH4(+) + ATP = AMP + diphosphate + NAD(+) + H(+) [RHEA:21188]
